One subsystem of EMBL GEMs Acinetobacter ursingii DSM 16037 CIP 107286, a genome-scale metabolic model of Acinetobacter ursingii DSM 16037 CIP 107286: 7 reactions and 4 genes.
The model file names no subsystems; reactions are grouped by the subsystem or pathway that their identifiers have in BiGG, VMH, KEGG or MetaCyc, so a group may be only a fragment of its pathway.

- Dopamine + H2O + O2 => 3,4-Dihydroxyphenylacetaldehyde + Hydrogen peroxide + Ammonium in the periplasm. 4-(2-Aminoethyl)-1,2-benzenediol:oxygen oxidoreductase(deaminating)(flavin-containing) (EC 1.4.99.4), no gene assigned.
- Allantoin + H2O => Allantoate + H+ in the cytosol. Allantoinase (EC 3.5.2.5), encoded by WP_004985921.1.
- 16 ATP + 16 H2O + 4 Ferredoxin (reduced form 4:2) + Nitrogen => 16 ADP + 6 H+ + H2 + 2 Ammonium + 16 Phosphate + 4 Ferredoxin (oxidized form 4:2) in the cytosol. Nitrogenase, no gene assigned.
- Nicotinamide adenine dinucleotide - reduced + 2 Nitric oxide + 2 O2 => H+ + Nicotinamide adenine dinucleotide + 2 Nitrate in the cytosol. Nitric oxide dioxygenase (EC 1.14.12.17), encoded by WP_004985320.1.
- 2 H+ + Nitrate + 2 Reduced ferredoxin => H2O + Nitrite + 2 Oxidized ferredoxin in the cytosol. Ferredoxin-nitrate reductase (EC 1.7.7.2), encoded by WP_004987853.1.
- Nicotinamide adenine dinucleotide phosphate - reduced + 2 Nitric oxide + 2 O2 => H+ + Nicotinamide adenine dinucleotide phosphate + 2 Nitrate in the cytosol. Nitric oxide dioxygenase (EC 1.14.12.17), encoded by WP_004985320.1.
- 2 H+ + H2O + (-)-Ureidoglycolate => CO2 + Glyoxylate + 2 Ammonium in the cytosol. Ureidoglycolate hydrolase (EC 3.5.3.19), encoded by WP_004985938.1.

Subsystem: Nitrogen metabolism